Pathway: Glyoxylate and dicarboxylate metabolism - Campylobacter armoricus
KEGG pathway carm00630
Organism: Campylobacter armoricus (Prokaryotes > Bacteria > Campylobacterota > Campylobacter)
Genes are placed on KEGG's reference pathway by orthology. The organism may not use every step.
Class: Metabolism > Carbohydrate metabolism

Reactions
- 2-Phosphoglycolate => Glycolate. 2-Phosphoglycolate + H2O <=> Glycolate + Orthophosphate (R01334, EC 3.1.3.18). Catalysed by phosphoglycolate phosphatase: CARM_0365, CARM_0850.
- Glycolate + Oxygen <=> Glyoxylate + Hydrogen peroxide (R00475, EC 1.1.3.15). Catalysed by glycolate dehydrogenase FAD-linked subunit: CARM_1245; glycolate dehydrogenase iron-sulfur subunit: CARM_1154.
- Hydrogen peroxide => Oxygen. 2 Hydrogen peroxide <=> Oxygen + 2 H2O (R00009, EC 1.11.1.6). Catalysed by catalase: katA (CARM_0249).
- Glycine => L-Serine. 5,10-Methylenetetrahydrofolate + Glycine + H2O <=> Tetrahydrofolate + L-Serine (R00945, EC 2.1.2.1). Catalysed by glycine hydroxymethyltransferase: glyA (CARM_0486).
- (S)-Malate <=> Oxaloacetate. (S)-Malate + NAD+ <=> Oxaloacetate + NADH + H+ (R00342, EC 1.1.1.37). Catalysed by malate dehydrogenase: mdh (CARM_0902).
- Formate <=> CO2. Formate + NAD+ <=> H+ + CO2 + NADH (R00519, EC 1.17.1.9). Catalysed by formate dehydrogenase major subunit: fdhF (CARM_0333); formate dehydrogenase iron-sulfur subunit: fdhG (CARM_0334); formate dehydrogenase subunit gamma: fdhC (CARM_0330).
- Glycolate => Glyoxylate. Glycolate + Acceptor <=> Glyoxylate + Reduced acceptor (R00476, EC 1.1.99.14). Catalysed by glycolate dehydrogenase FAD-linked subunit: CARM_1245; glycolate dehydrogenase iron-sulfur subunit: CARM_1154.
- L-Glutamate => L-Glutamine. ATP + L-Glutamate + Ammonia <=> ADP + Orthophosphate + L-Glutamine (R00253, EC 6.3.1.2). Catalysed by glutamine synthetase: glnA (CARM_1031).
- N-Formylderivatives => Formate. 10-Formyltetrahydrofolate + H2O <=> Formate + Tetrahydrofolate (R00944, EC 3.5.1.10). Catalysed by formyltetrahydrofolate deformylase: purU (CARM_1032).
